Fatty acids biosynthesis in Candidatus Nitrosymbiomonas proteolyticus

Genome GCA_017347465.1 (Other_Bacteria); 14 of 15 orthologous groups present.

- AccA, Acetyl-CoA carboxylase alpha subunit (COG0825; EC 6.4.1.2): NPRO_12590 (BBO23664.1, 330 aa)
  hydrogencarbonate + acetyl-CoA + ATP = malonyl-CoA + ADP + phosphate + H(+)
- AccB, Biotin carboxyl carrier protein (COG0511): NPRO_00510 (BBO22456.1, 149 aa), NPRO_09520 (BBO23357.1, 137 aa)
- AccD, Acetyl-CoA carboxylase beta subunit (COG0777; EC 6.4.1.2): NPRO_12600 (BBO23665.1, 260 aa)
  hydrogencarbonate + acetyl-CoA + ATP = malonyl-CoA + ADP + phosphate + H(+)
- FabD, Malonyl CoA-acyl carrier protein transacylase (COG0331; EC 2.3.1.39): NPRO_10140 (BBO23419.1, 320 aa)
  holo-[ACP] + malonyl-CoA = malonyl-[ACP] + CoA
- FabH, 3-oxoacyl-[acyl-carrier-protein] synthase III (COG0332; EC 2.3.1.41;EC 2.3.1.180): NPRO_10120 (BBO23417.1, 328 aa)
  a fatty acyl-[ACP] + malonyl-[ACP] + H(+) = a 3-oxoacyl-[ACP] + holo-[ACP] + CO2; malonyl-[ACP] + acetyl-CoA + H(+) = 3-oxobutanoyl-[ACP] + CO2 + CoA
- FabG, 3-oxoacyl-[acyl-carrier-protein] reductase (COG1028; EC 1.1.1.100): NPRO_10150 (BBO23420.1, 243 aa), NPRO_11250 (BBO23530.1, 258 aa), NPRO_11830 (BBO23588.1, 695 aa), NPRO_15890 (BBO23994.1, 247 aa)
  a (3R)-hydroxyacyl-[ACP] + NADP(+) = a 3-oxoacyl-[ACP] + NADPH + H(+)
- FabA, 3-hydroxymyristoyl/3-hydroxydecanoyl-[acyl carrier protein] dehydratase (COG0764; EC 4.2.1.59): NPRO_12310 (BBO23636.1, 154 aa)
  a (3R)-hydroxyacyl-[ACP] = a (2E)-enoyl-[ACP] + H2O
- FabI, Enoyl-[acyl-carrier-protein] reductase (COG0623; EC 1.3.1.9): NPRO_03690 (BBO22774.1, 254 aa)
  a 2,3-saturated acyl-[ACP] + NAD(+) = a (2E)-enoyl-[ACP] + NADH + H(+)
- FabB, 3-oxoacyl-[acyl-carrier-protein] synthase (COG0304; EC 2.3.1.41): NPRO_09430 (BBO23348.1, 418 aa)
  a fatty acyl-[ACP] + malonyl-[ACP] + H(+) = a 3-oxoacyl-[ACP] + holo-[ACP] + CO2
- PaaJ, Acetyl-CoA acetyltransferase (COG0183; EC 2.3.1.9): NPRO_24980 (BBO24903.1, 392 aa)
  2 acetyl-CoA = acetoacetyl-CoA + CoA
- FadB, 3-hydroxyacyl-CoA dehydrogenase (COG1250; EC 1.1.1.35): NPRO_16090 (BBO24014.1, 730 aa)
  a (3S)-3-hydroxyacyl-CoA + NAD(+) = a 3-oxoacyl-CoA + NADH + H(+)
- CaiD, Enoyl-CoA hydratase/carnithine racemase (COG1024; EC 4.2.1.17;EC 4.2.1.149): NPRO_00550 (BBO22460.1, 258 aa), NPRO_16090 (BBO24014.1, 730 aa)
  (1) a 4-saturated-(3S)-3-hydroxyacyl-CoA = a (3E)-enoyl-CoA + H2O. (2) a (3S)-3-hydroxyacyl-CoA = a (2E)-enoyl-CoA + H2O; (R)-carnitinyl-CoA = crotonobetainyl-CoA + H2O
- CaiA, Acyl-CoA dehydrogenase (COG1960; EC 1.3.99.-): NPRO_10830 (BBO23488.1, 365 aa), NPRO_16450 (BBO24050.1, 539 aa), NPRO_17230 (BBO24128.1, 395 aa), NPRO_24140 (BBO24819.1, 371 aa)
- AcpP, Acyl carrier protein (COG0236): NPRO_09420 (BBO23347.1, 80 aa)
Not found in this genome: AccC (COG0439)
